Trehalose biosynthesis in Nitrospira moscoviensis

Class: Glycan biosynthesis. Proteins placed by automatic annotation (unreviewed entries).

Other members. Genes: treZ (NITMOv2_2671, A0A0K2GE03), treZ (NITMOv2_3883, A0A0K2GH32)
